Organism: Manihot esculenta
Source: MapMan bin assignment (MapMan store resource 540)

Genes assigned to this bin (1):
- LOC110620411 (uncharacterized LOC110620411)

MapMan bin: Cell wall organisation > sporopollenin > exine wall formation > exine patterning factor (NEF1)
Identifier: 21.8.3.2
Parent bin: Cell wall organisation > sporopollenin > exine wall formation
